Purine nucleoside salvage in Zoogloea dura

Class: Purine metabolism. Proteins placed by automatic annotation (unreviewed entries).

Member: purine-nucleoside phosphorylase (EC 2.4.2.1). Genes: HHL15_06445 (A0A848G258)
  a purine D-ribonucleoside + phosphate = a purine nucleobase + alpha-D-ribose 1-phosphate [RHEA:19805]
